Organism: Solanum lycopersicum
Source: MapMan bin assignment (MapMan store resource 539)

Subgroup 1 (6):
LOC101247820, LOC101261424, LOC101262073, LOC101263367, Solyc07g006480, Solyc12g096710

Subgroup 2 (10):
LOC101247164 LOC101256297 LOC101257062 Solyc01g008140 LOC101252773 Solyc07g066230 Solyc03g026040 CURL3 LOC101255483 Solyc07g063000

Subgroup 3 (4):
LOC101245637 LOC101262268 LOC101264781 Solyc11g017280

MapMan bin: Protein modification > phosphorylation > TKL protein kinase superfamily > LRR-X protein kinase families
Identifier: 18.4.1.10
Parent bin: Protein modification > phosphorylation > TKL protein kinase superfamily
Child terms with annotated genes: Protein modification > phosphorylation > TKL protein kinase superfamily > LRR-X protein kinase families > protein kinase (LRR-Xa) (6); Protein modification > phosphorylation > TKL protein kinase superfamily > LRR-X protein kinase families > protein kinase (LRR-Xb) (10); Protein modification > phosphorylation > TKL protein kinase superfamily > LRR-X protein kinase families > protein kinase (LRR-Xc) (4)
